# Amino sugar and nucleotide sugar metabolism - Acidovorax carolinensis NA2
KEGG pathway acid00520
Organism: Acidovorax carolinensis NA2 (Prokaryotes > Bacteria > Betaproteobacteria > Acidovorax)
Derived from the reference map by orthology, which does not show that the pathway is active here.
Class: Metabolism > Glycan biosynthesis and metabolism

UDP-MurNAc biosynthesis, Fru-6P => UDP-MurNAc (module M00995, complete in this genome):
1) D-Fructose 6-phosphate => D-Glucosamine 6-phosphate. L-Glutamine + D-Fructose 6-phosphate <=> L-Glutamate + D-Glucosamine 6-phosphate (R00768, EC 2.6.1.16). Catalysed by glutamine---fructose-6-phosphate transaminase (isomerizing): CBP33_15480.
2) D-Glucosamine 6-phosphate <=> alpha-D-Glucosamine 1-phosphate. alpha-D-Glucosamine 1-phosphate <=> D-Glucosamine 6-phosphate (R02060, EC 5.4.2.10). Catalysed by phosphoglucosamine mutase: CBP33_12410.
3) alpha-D-Glucosamine 1-phosphate => N-Acetyl-alpha-D-glucosamine 1-phosphate. Acetyl-CoA + alpha-D-Glucosamine 1-phosphate <=> CoA + N-Acetyl-alpha-D-glucosamine 1-phosphate (R05332, EC 2.3.1.157). Catalysed by bifunctional UDP-N-acetylglucosamine pyrophosphorylase / glucosamine-1-phosphate N-acetyltransferase: CBP33_15510.
4) N-Acetyl-alpha-D-glucosamine 1-phosphate => UDP-N-acetyl-alpha-D-glucosamine. UTP + N-Acetyl-alpha-D-glucosamine 1-phosphate <=> Diphosphate + UDP-N-acetyl-alpha-D-glucosamine (R00416, EC 2.7.7.23). Catalysed by bifunctional UDP-N-acetylglucosamine pyrophosphorylase / glucosamine-1-phosphate N-acetyltransferase: CBP33_15510.
5) UDP-N-acetyl-alpha-D-glucosamine => UDP-N-acetyl-3-(1-carboxyvinyl)-D-glucosamine. Phosphoenolpyruvate + UDP-N-acetyl-alpha-D-glucosamine <=> UDP-N-acetyl-3-(1-carboxyvinyl)-D-glucosamine + Orthophosphate (R00660, EC 2.5.1.7). Catalysed by UDP-N-acetylglucosamine 1-carboxyvinyltransferase: CBP33_15255.
6) UDP-N-acetyl-3-(1-carboxyvinyl)-D-glucosamine => UDP-N-acetylmuramate. UDP-N-acetylmuramate + NAD+ <=> UDP-N-acetyl-3-(1-carboxyvinyl)-D-glucosamine + NADH + H+ (R03191, EC 1.3.1.98). Catalysed by UDP-N-acetylmuramate dehydrogenase: CBP33_11855. Alternatively: UDP-N-acetylmuramate + NADP+ <=> UDP-N-acetyl-3-(1-carboxyvinyl)-D-glucosamine + NADPH + H+ (R03192, EC 1.3.1.98). Catalysed by UDP-N-acetylmuramate dehydrogenase: CBP33_11855.

UDP-MurNAc biosynthesis, anhMurNAc => UDP-MurNAc (module M00996, complete in this genome):
1) 1,6-Anhydro-N-acetyl-beta-muramate => N-Acetylmuramic acid 6-phosphate. ATP + 1,6-Anhydro-N-acetyl-beta-muramate + H2O <=> ADP + N-Acetylmuramic acid 6-phosphate (R12755, EC 2.7.1.170). Catalysed by anhydro-N-acetylmuramic acid kinase: CBP33_15545.
2) N-Acetylmuramic acid 6-phosphate => N-Acetylmuramate. N-Acetylmuramic acid 6-phosphate + H2O <=> N-Acetylmuramate + Orthophosphate (R11785, EC 3.1.3.105). Catalysed by N-acetyl-D-muramate 6-phosphate phosphatase: CBP33_08335.
3) N-Acetylmuramate => N-Acetylmuramic acid alpha-1-phosphate. N-Acetylmuramate + ATP <=> N-Acetylmuramic acid alpha-1-phosphate + ADP (R11024, EC 2.7.1.221). Catalysed by N-acetylmuramate 1-kinase: CBP33_17995.
4) N-Acetylmuramic acid alpha-1-phosphate => UDP-N-acetylmuramate. N-Acetylmuramic acid alpha-1-phosphate + UTP <=> UDP-N-acetylmuramate + Diphosphate (R11025, EC 2.7.7.99). Catalysed by N-acetyl-alpha-D-muramate 1-phosphate uridylyltransferase: CBP33_17780.

GDP-Man biosynthesis, Fru-6P => GDP-Man (module M01000, complete in this genome):
1) D-Fructose 6-phosphate <=> D-Mannose 6-phosphate. D-Mannose 6-phosphate <=> D-Fructose 6-phosphate (R00772, EC 5.3.1.8). Catalysed by mannose-1-phosphate guanylyltransferase / mannose-6-phosphate isomerase: CBP33_02665, CBP33_17315.
2) D-Mannose 6-phosphate <=> D-Mannose 1-phosphate (R01818, EC 5.4.2.8). Catalysed by phosphomannomutase: CBP33_09985.
3) D-Mannose 1-phosphate <=> GDP-mannose. GTP + D-Mannose 1-phosphate <=> Diphosphate + GDP-mannose (R00885, EC 2.7.7.13). Catalysed by mannose-1-phosphate guanylyltransferase / mannose-6-phosphate isomerase: CBP33_02665, CBP33_17315.

UDP-GlcA/GalA biosynthesis, UDP-Glc => UDP-GlcA => UDP-GalA (module M00999, complete in this genome):
1) UDP-glucose => UDP-glucuronate. UDP-glucose + H2O + 2 NAD+ <=> UDP-glucuronate + 2 NADH + 2 H+ (R00286, EC 1.1.1.22). Catalysed by UDPglucose 6-dehydrogenase: CBP33_17170.
2) UDP-glucuronate <=> UDP-D-galacturonate (R01385, EC 5.1.3.6). Catalysed by UDP-glucuronate 4-epimerase: CBP33_17310.

Further reactions:
D-Glucose 1-phosphate <=> UDP-glucose. UTP + D-Glucose 1-phosphate <=> Diphosphate + UDP-glucose (R00289, EC 2.7.7.9). Catalysed by UTP--glucose-1-phosphate uridylyltransferase: CBP33_05625.
UDP-glucose <=> UDP-alpha-D-galactose (R00291, EC 5.1.3.2). Catalysed by UDP-glucose 4-epimerase: CBP33_15195.
N-Acetyl-D-glucosamine => N-Acetyl-alpha-D-glucosamine 1-phosphate. N-Acetyl-D-glucosamine + ATP <=> N-Acetyl-alpha-D-glucosamine 1-phosphate + ADP (R08968, EC 2.7.1.162, 2.7.1.-). Catalysed by N-acetylmuramate 1-kinase: CBP33_17995.
Chitobiose => N-Acetyl-D-glucosamine. Chitobiose + H2O <=> 2 N-Acetyl-D-glucosamine (R00022, EC 3.2.1.52). Catalysed by beta-N-acetylhexosaminidase: CBP33_13795.
alpha-D-Glucose 6-phosphate <=> beta-D-Fructose 6-phosphate (R02740, EC 5.3.1.9). Catalysed by glucose-6-phosphate isomerase: CBP33_03280.
alpha-D-Glucose 6-phosphate <=> D-Fructose 6-phosphate (R13199, EC 5.3.1.9). Catalysed by glucose-6-phosphate isomerase: CBP33_03280.
D-Glucose 1-phosphate => dTDP-glucose. dTTP + D-Glucose 1-phosphate <=> Diphosphate + dTDP-glucose (R02328, EC 2.7.7.24). Catalysed by glucose-1-phosphate thymidylyltransferase: CBP33_02595.
D-Mannose => D-Mannose 6-phosphate. Protein N(pi)-phospho-L-histidine + D-Mannose <=> Protein histidine + D-Mannose 6-phosphate (R02630, EC 2.7.1.191). Catalysed by mannose PTS system EIIA component: CBP33_01430.

Modules complete in this genome:
UDP-GlcNAc biosynthesis, prokaryotes, Fru-6P => UDP-GlcNAc (M00909)
UDP-MurNAc biosynthesis, Fru-6P => UDP-MurNAc (M00995)
UDP-GlcA/GalA biosynthesis, UDP-Glc => UDP-GlcA => UDP-GalA (M00999)
UDP-MurNAc biosynthesis, anhMurNAc => UDP-MurNAc (M00996)
GDP-Man biosynthesis, Fru-6P => GDP-Man (M01000)
